EMBL GEMs Helicobacter pametensis ATCC 51478: Lipopolysaccharide Biosynthesis / Recycling
Organism: Helicobacter pametensis ATCC 51478
32 reactions and 13 genes.
The model file names no subsystems; reactions are grouped by the subsystem or pathway that their identifiers have in BiGG, VMH, KEGG or MetaCyc, so a group may be only a fragment of its pathway.

reaction | equation | compartment | EC | gene rule | PMID
KDOPS: 3-deoxy -D-manno-octulosonic -acid 8-phosphate synthase | D-Arabinose 5-phosphate + H2O + Phosphoenolpyruvate -> 3-Deoxy-D-manno-octulosonate 8-phosphate + Phosphate | cytosol | 2.5.1.55 | WP_027327617.1 | -
KDOPP: 3-deoxy-manno-octulosonate-8-phosphatase | H2O + 3-Deoxy-D-manno-octulosonate 8-phosphate -> 3-Deoxy-D-manno-2-octulosonate + Phosphate | cytosol | 3.1.3.45 | WP_027327472.1 | -
S7PI: Sedoheptulose 7-phosphate isomerase | Sedoheptulose 7-phosphate -> D-Glycero-D-manno-heptose 7-phosphate | cytosol | 5.3.1.28 | WP_027327521.1 | -
GMHEPK: D-glycero-D-manno-heptose 7-phosphate kinase | ATP + D-Glycero-D-manno-heptose 7-phosphate -> ADP + D-Glycero-D-manno-heptose 1,7-bisphosphate + H+ | cytosol | - | WP_034584200.1 | -
GMHEPPA: D-glycero-D-manno-heptose 1,7-bisphosphate phosphatase | D-Glycero-D-manno-heptose 1,7-bisphosphate + H2O -> D-Glycero-D-manno-heptose 1-phosphate + Phosphate | cytosol | - | WP_034584197.1 | -
GMHEPAT: D-glycero-D-manno-hepose 1-phosphate adenyltransferase | ATP + D-Glycero-D-manno-heptose 1-phosphate + H+ -> ADP-D-glycero-D-manno-heptose + Diphosphate | cytosol | 2.7.7.70 | WP_034584200.1 | -
AGMHE: ADP-D-glycero-D-manno-heptose epimerase | ADP-D-glycero-D-manno-heptose -> ADP-L-glycero-D-manno-heptose | cytosol | 5.1.3.20 | WP_027327519.1 | -
HEPT1: Heptosyltransferase I (LPS core synthesis) | ADP-L-glycero-D-manno-heptose + KDO(2)-lipid (A) -> ADP + H+ + Heptosyl-kdo2-lipidA | cytosol | 2.4 | - | -
HEPT2: Heptosyltransferase II (LPS core synthesis) | ADP-L-glycero-D-manno-heptose + Heptosyl-kdo2-lipidA -> ADP + H+ + Heptosyl-heptosyl-kdo2-lipidA | cytosol | 2 | WP_084340153.1 | -
GLCTR4: Glucosyltransferase (LPS core synthesis) (glucosyl-(1->4Hep1)-heptosyl-(1->3)-heptosyl-(1->5)-kdo2-lipidA) | Heptosyl-heptosyl-kdo2-lipidA + UDPglucose -> H+ + UDP + Glucosyl-heptosyl-heptosyl-kdo2-lipidA | cytosol | - | WP_034583836.1 | -
HEPT5: Heptosyltransferase (LPS core synthesis) (heptosyl-(1->3Hep2)-glucosyl-(1->4Hep1)-heptosyl-(1->3)-heptosyl-(1->5)-kdo2-lipidA) | ADP-L-glycero-D-manno-heptose + Glucosyl-heptosyl-heptosyl-kdo2-lipidA -> ADP + H+ + Heptosyl-glucosyl-heptosyl-heptosyl-kdo2-lipidA | cytosol | - | - | -
GM1LIPAabcpp: Geobacter metallireucens modelified lipid A transport via ABC system (periplasm) | ATP [cytosol] + H2O [cytosol] + Heptosyl-glucosyl-heptosyl-heptosyl-kdo2-lipidA [cytosol] -> ADP [cytosol] + H+ [cytosol] + Phosphate [cytosol] + Heptosyl-glucosyl-heptosyl-heptosyl-kdo2-lipidA [periplasm] | several | - | WP_027327293.1 | -
LA4NTGM1pp: 4-amino-4-deoxy-L-arabinotransferase (LPS lipid A modification, periplasmic face of membrane)) | Undecaprenyl phosphate-4-amino-4-deoxy-L-arabinose + Heptosyl-glucosyl-heptosyl-heptosyl-kdo2-lipidA -> Undecaprenyl phosphate + 4-Amino-4-deoxy-L-arabinose modified core oligosaccharide lipid A (G. metallireducens, variant 1) | periplasm | - | - | -
GM1LIPAabctex: G. metallireducens core lipid A transport via ABC system (periplasm to extracellular) | ATP [cytosol] + H2O [cytosol] + 4-Amino-4-deoxy-L-arabinose modified core oligosaccharide lipid A (G. metallireducens, variant 1) [periplasm] -> ADP [cytosol] + H+ [cytosol] + Phosphate [cytosol] + 4-Amino-4-deoxy-L-arabinose modified core oligosaccharide lipid A (G. metallireducens, variant 1) [extracellular space] | several | - | - | -
UDCPPtppi: Undecaprenyl phosphate transport (cytoplasm to periplasm) | Undecaprenyl phosphate [periplasm] -> Undecaprenyl phosphate [cytosol] | several | - | - | -
OGLT: Galactosyltransferase LPS O antigen biosynthesis | Undecaprenyl phosphate + UDPgalactose -> UMP + Undecaprenyl-diphosphate-galactose | cytosol | - | - | -
ORLT: Rhamnosyl transferase LPS O antigen biosynthesis | DTDP-L-rhamnose + Undecaprenyl-diphosphate-galactose -> DTDP + H+ + Undecaprenyl-diphosphate-galactose-rhamnose | cytosol | - | - | -
OMLT: Mannosyl transferase LPS O antigen biosynthesis | GDP-D-mannose + Undecaprenyl-diphosphate-galactose-rhamnose -> GDP + H+ + Undecaprenyl-diphosphate-galactose-rhamnose-mannose | cytosol | - | - | -
OALT: Abequosyl transferase LPS O antigen biosynthesis | Undecaprenyl-diphosphate-galactose-rhamnose-mannose + CDP-abequose -> CDP + H+ + Undecaprenyl diphosphate galactose-rhamnose-mannose-abequose | cytosol | - | - | -
UAGAAT: UDP-N-acetylglucosamine acyltransferase | (R)-3-Hydroxytetradecanoyl-[acyl-carrier protein] + UDP-N-acetyl-D-glucosamine <-> Acyl carrier protein + UDP-3-O-(3-hydroxytetradecanoyl)-N-acetylglucosamine | cytosol | 2.3.1.129 | - | -
UHGADA: UDP-3-O-acetylglucosamine deacetylase | H2O + UDP-3-O-(3-hydroxytetradecanoyl)-N-acetylglucosamine -> Acetate + UDP-3-O-(3-hydroxytetradecanoyl)-D-glucosamine | cytosol | 3.5.1.108 | - | -
U23GAAT: UDP-3-O-(3-hydroxymyristoyl)glucosamine acyltransferase | (R)-3-Hydroxytetradecanoyl-[acyl-carrier protein] + UDP-3-O-(3-hydroxytetradecanoyl)-D-glucosamine -> Acyl carrier protein + H+ + UDP-2,3-bis(3-hydroxytetradecanoyl)glucosamine | cytosol | 2.3.1.191 | - | -
LPADSS: Lipid A disaccaride synthase | 2,3-Bis(3-hydroxytetradecanoyl)-beta-D-glucosaminyl 1-phosphate + UDP-2,3-bis(3-hydroxytetradecanoyl)glucosamine -> H+ + Lipid A Disaccharide + UDP | cytosol | 2.4.1.182 | - | -
TDSK: Tetraacyldisaccharide 4'kinase | ATP + Lipid A Disaccharide -> ADP + H+ + 2,3,2'3'-Tetrakis(beta-hydroxymyristoyl)-D-glucosaminyl-1,6-beta-D-glucosamine 1,4'-bisphosphate | cytosol | 2.7.1.130 | WP_027326839.1 | -
MOAT: 3-deoxy-D-manno-octulosonic acid transferase | CMP-3-deoxy-D-manno-octulosonate + 2,3,2'3'-Tetrakis(beta-hydroxymyristoyl)-D-glucosaminyl-1,6-beta-D-glucosamine 1,4'-bisphosphate -> CMP + H+ + KDO-lipid IV(A) | cytosol | 2.4.99.12 | - | -
MOAT2: 3-deoxy-D-manno-octulosonic acid transferase | CMP-3-deoxy-D-manno-octulosonate + KDO-lipid IV(A) -> CMP + H+ + KDO(2)-lipid IV(A) | cytosol | 2.4.99.13 | - | -
EDTXS1: Endotoxin Synthesis (lauroyl transferase) | Dodecanoyl-ACP (n-C12:0ACP) + KDO(2)-lipid IV(A) -> Acyl carrier protein + KDO(2)-lipid IV(A) with laurate | cytosol | 2.3.1.241 | - | -
EDTXS2: Endotoxin Synthesis (myristoyl transferase) | KDO(2)-lipid IV(A) with laurate + Myristoyl-ACP (n-C14:0ACP) -> Acyl carrier protein + KDO(2)-lipid (A) | cytosol | 2.3.1.243 | - | -
USHD: UDP-sugar hydrolase | H2O + UDP-2,3-bis(3-hydroxytetradecanoyl)glucosamine -> 2 H+ + 2,3-Bis(3-hydroxytetradecanoyl)-beta-D-glucosaminyl 1-phosphate + UMP | cytosol | 3.6.1.54 | WP_051420489.1 | -
UDPGDC: UDP-glucuronate C-4'' decarboxylase | Nicotinamide adenine dinucleotide + UDP-D-glucuronate -> CO2 + Nicotinamide adenine dinucleotide - reduced + UDP-4-keto-pyranose | cytosol | 1.1.1.305 | - | -
UDPKAAT: UDP-4''-ketopentose:UDP-4-amino-4-deoxy-L-arabinose aminotransferase | L-Glutamate + UDP-4-keto-pyranose <-> 2-Oxoglutarate + Uridine 5''-diphospho-{beta}-4-deoxy-4-amino-L-arabinose | cytosol | 2.6.1.87 | WP_027327408.1 or WP_027327671.1 | -
ULA4Ntppi: Transport (cytoplasm to periplasm) | Undecaprenyl phosphate-4-amino-4-deoxy-L-arabinose [cytosol] -> Undecaprenyl phosphate-4-amino-4-deoxy-L-arabinose [periplasm] | several | - | - | -